Organism: Kosakonia arachidis. Proteins placed by automatic annotation (unreviewed entries).

Sub-pathway: CTP from cytidine
Step 1 of 3: uridine/cytidine kinase (EC 2.7.1.48). Genes: udk (SAMN05192562_104233, A0A1I7D048)
  cytidine + ATP = CMP + ADP + H(+) [RHEA:24674]
  uridine + ATP = UMP + ADP + H(+) [RHEA:16825]

Pathway: CTP biosynthesis via salvage pathway (pyrimidine metabolism) in Kosakonia arachidis.
